A KEGG organism pathway
Organism: Phocoena phocoena (harbor porpoise) (Eukaryotes > Animals > Mammals > Artiodactyla)
Projected from a reference pathway through KEGG orthologs, so not all of it need apply to this organism.
Only part of this genome's gene assignments is listed here.

Interactions and regulation (reference wiring, genes placed by orthology):
* Key: -> activation, -| inhibition, => induced expression, =| repressed expression, --- binding, -+- dissociation, ..> indirect effect, -/- lost interaction, ... state change.
* COL1A2 group (COL1A2, COL1A1, COL2A1, COL4A4, COL4A3, COL4A1, COL4A2, COL4A6, COL4A5, COL6A6, COL6A5, COL6A1, COL6A2, COL6A3, COL9A2, COL9A1, COL9A3) -> the complex of ITGB1 + ITGA1
* LAMC1 group (LAMC1, LAMB1, LAMA2, LAMA1, LAMA3, LAMA5, LAMA4, LAMB2, LAMB3, LAMB4, LAMC2, LAMC3) -> the complex of ITGB1 + ITGA1
* COL1A2 group -> the complex of ITGA2 + ITGB1
* LAMC1 group -> the complex of ITGA2 + ITGB1
* FN1 -> the complex of ITGA8 + ITGB1
* VTN -> the complex of ITGA8 + ITGB1
* TNR group (TNR, TNC, TNXB, TNN) -> the complex of ITGA8 + ITGB1
* the complex of NPNT + FREM1/FREM2 + FRAS1 -> the complex of ITGA8 + ITGB1
* VTN -> the complex of ITGAV + ITGB3
* FN1 -> the complex of ITGAV + ITGB3
* VWF -> the complex of ITGAV + ITGB3
* SPP1 -> the complex of ITGAV + ITGB3
* IBSP -> the complex of ITGAV + ITGB3
* DMP1 -> the complex of ITGAV + ITGB3
* MEPE -> the complex of ITGAV + ITGB3
* COL1A2 group -> CD44
* CD44 is linked to Hyaluronic acid via Hyaluronic acid
* FN1 -> CD44
* LAMC1 group -> CD44
* COL1A2 group -> SDC1/SDC4
* FN1 -> SDC1/SDC4
* CHAD -> the complex of ITGA2 + ITGB1
* LAMC1 group -> the complex of ITGA3 + ITGB1
* RELN -> the complex of ITGA3 + ITGB1
* THBS1 -> the complex of ITGA3 + ITGB1
* COL1A2 group -> the complex of ITGA3 + ITGB1
* TNR group -> the complex of ITGA9 + ITGB1
* SPP1 -> the complex of ITGA9 + ITGB1
* COL1A2 group -> the complex of ITGA9 + ITGB1
* LAMC1 group -> the complex of ITGA9 + ITGB1
* TNR group -> the complex of ITGAV + ITGB3
* THBS1 -> the complex of ITGAV + ITGB3
* VTN -> the complex of ITGA2B + ITGB3
* FN1 -> the complex of ITGA2B + ITGB3
* VWF -> the complex of ITGA2B + ITGB3
* THBS1 -> the complex of ITGA2B + ITGB3
* THBS1 -> SDC1/SDC4
* TNR group -> SDC1/SDC4
* LAMC1 group -> SV2B/SV2C/SV2A
* FN1 -> the complex of ITGA3 + ITGB1
* FN1 -> the complex of ITGA4 + ITGB1
* SPP1 -> the complex of ITGA4 + ITGB1
* COL1A2 group -> the complex of ITGA10 + ITGB1
* COL1A2 group -> the complex of ITGA11 + ITGB1
* FN1 -> the complex of ITGAV + ITGB1
* VTN -> the complex of ITGAV + ITGB5
* IBSP -> the complex of ITGAV + ITGB5
* SPP1 -> the complex of ITGAV + ITGB5
* FN1 -> the complex of ITGB6 + ITGAV
* THBS1 -> 136128251 [CD36]
* VWF -> the complex of GP9 + GP1BB + GP1BA + GP5
* COL1A2 group -> GP6
* FN1 -> the complex of ITGA5 + ITGB1
* LAMC1 group -> the complex of ITGA6 + ITGB1
* SPP1 -> the complex of ITGAV + ITGB1
* VTN -> the complex of ITGAV + ITGB1
* DSPP -> the complex of ITGAV + ITGB1
* TNR group -> the complex of ITGB6 + ITGAV
* COL1A2 group -> the complex of ITGB8 + ITGAV
* FN1 -> the complex of ITGB8 + ITGAV
* LAMC1 group -> the complex of ITGB8 + ITGAV
* DSPP -> the complex of ITGB6 + ITGAV
* LAMC1 group -> DAG1
* AGRN -> DAG1
* HSPG2 -> DAG1
* THBS1 -> CD47
* LAMC1 group -> the complex of ITGA7 + ITGB1
* FN1 -> the complex of ITGA4 + ITGB7
* VTN -> the complex of ITGB8 + ITGAV
* LAMC1 group -> the complex of ITGB4 + ITGA6
* HMMR is linked to Hyaluronic acid via Hyaluronic acid

Genes:
* VWF (136131511): von Willebrand factor [K03900]
* LAMC1 (136138286): laminin, gamma 1 [K05635]
* LAMB1 (136128445): laminin, beta 1 [K05636]
* LAMA2 (136131848): laminin, alpha 1/2 [K05637]
* LAMA1 (136132578): laminin, alpha 1/2 [K05637]
* FN1 (136125955): fibronectin 1 [K05717]
* ITGB1 (136117990): integrin beta 1 [K05719]
* COL1A2 (136127864): collagen type I alpha [K06236]
* COL1A1 (136138667): collagen type I alpha [K06236]
* COL4A4 (136125443): collagen type IV alpha [K06237]
* COL4A3 (136125966): collagen type IV alpha [K06237]
* COL4A1 (136137480): collagen type IV alpha [K06237]
* COL4A2 (136137571): collagen type IV alpha [K06237]
* COL4A6 (136142223): collagen type IV alpha [K06237]
* COL4A5 (136142442): collagen type IV alpha [K06237]
* COL6A6 (136122632): collagen type VI alpha [K06238]
* COL6A5 (136122768): collagen type VI alpha [K06238]
* COL6A1 (136122912): collagen type VI alpha [K06238]
* COL6A2 (136122926): collagen type VI alpha [K06238]
* COL6A3 (136125980): collagen type VI alpha [K06238]
* LAMA3 (136132563): laminin, alpha 3/5 [K06240]
* LAMA5 (136135449): laminin, alpha 3/5 [K06240]
* LAMA4 (136131867): laminin, alpha 4 [K06241]
* LAMB2 (136129939): laminin, beta 2 [K06243]
* LAMB3 (136127496): laminin, beta 3 [K06244]
* LAMB4 (136127877): laminin, beta 4 [K06245]
* LAMC2 (136120575): laminin, gamma 2 [K06246]
* LAMC3 (136125148): laminin, gamma 3 [K06247]
* CHAD (136138790): chondroadherin [K06248]
* RELN (136128075): reelin [K06249; EC 3.4.21.-]
* SPP1 (136123328): secreted phosphoprotein 1 [K06250]
* VTN (136138318): vitronectin [K06251]
* TNR (136120567): tenascin [K06252]
* TNC (136124540): tenascin [K06252]
* TNXB (136128780): tenascin [K06252]
* TNN (136131224): tenascin [K06252]
* IBSP (136123708): integrin binding sialoprotein [K06253]
* AGRN (136119581): agrin [K06254]
* HSPG2 (136120889): basement membrane-specific heparan sulfate proteoglycan core protein [K06255]
* CD44 (136127325): CD44 antigen [K06256]
* SDC1 (136133999): syndecan 1 [K06257]
* SV2B (136118051): MFS transporter, VNT family, synaptic vesicle glycoprotein 2 [K06258]
* SV2C (136120067): MFS transporter, VNT family, synaptic vesicle glycoprotein 2 [K06258]
* SV2A (136139956): MFS transporter, VNT family, synaptic vesicle glycoprotein 2 [K06258]
* 136128251: platelet glycoprotein 4 [K06259]
* GP5 (136122905): platelet glycoprotein V [K06260]
* GP1BA (136138955): platelet glycoprotein Ib alpha chain [K06261]
* GP1BB (136132589): platelet glycoprotein Ib beta chain [K06262]
* GP9 (136129001): platelet glycoprotein IX [K06263]
* GP6 (136140926): platelet glycoprotein VI [K06264]
* DAG1 (136129234): dystroglycan 1 [K06265]
* CD47 (136122209): CD47 antigen (Rh-related antigen, integrin-associated signal transducer) [K06266]
* HMMR (136120009): hyaluronan-mediated motility receptor [K06267]
* ITGA2B (136137975): integrin alpha 2B [K06476]
* ITGA1 (136120155): integrin alpha 1 [K06480]
* ITGA2 (136119964): integrin alpha 2 [K06481]
* ITGA3 (136138145): integrin alpha 3 [K06482]
* ITGA4 (136125506): integrin alpha 4 [K06483]
* ITGA5 (136131197): integrin alpha 5 [K06484]
* ITGA6 (136126007): integrin alpha 6 [K06485]
* ITGAV (136126124): integrin alpha V [K06487]
* ITGB3 (136138537): integrin beta 3 [K06493]
* ITGB4 (136138647): integrin beta 4 [K06525]
* ITGA7 (136131277): integrin alpha 7 [K06583]
* ITGA8 (136118100): integrin alpha 8 [K06584]
* ITGA9 (136129101): integrin alpha 9 [K06585]
* ITGA10 (136122407): integrin alpha 10 [K06586]
* ITGA11 (136118490): integrin alpha 11 [K06587]
* ITGB5 (136122668): integrin beta 5 [K06588]
* ITGB6 (136125623): integrin beta 6 [K06589]
* ITGB7 (136130869): integrin beta 7 [K06590]
* ITGB8 (136127894): integrin beta 8 [K06591]
* NPNT (136123235): nephronectin [K06824]
* COL9A2 (136125015): collagen type IX alpha [K08131]
* COL9A1 (136131921): collagen type IX alpha [K08131]
* COL9A3 (136135155): collagen type IX alpha [K08131]
* SDC4 (136135422): syndecan 4 [K16338]
* THBS1 (136118049): thrombospondin 1 [K16857]
* COL2A1 (136131160): collagen type II alpha [K19719]
* DMP1 (136123772): dentin matrix acidic phosphoprotein 1 [K23328]
* FRAS1 (136123349): extracelluar matrix protein FRAS1 [K23379]
* FREM1 (136124312): FRAS1-related extracelluar matrix protein 1/2 [K23380]
* FREM2 (136137627): FRAS1-related extracelluar matrix protein 1/2 [K23380]
* DSPP (136123847): dentin sialophosphoprotein [K23573]
* MEPE (136123889): matrix extracellular phosphoglycoprotein [K26442]

Name of this pathway: ECM-receptor interaction - Phocoena phocoena (harbor porpoise)
KEGG pathway pphc04512
Class: Environmental Information Processing > Signaling molecules and interaction

The extracellular matrix (ECM) consists of a complex mixture of structural and functional macromolecules and serves an important role in tissue and organ morphogenesis and in the maintenance of cell and tissue structure and function. Specific interactions between cells and the ECM are mediated by transmembrane molecules, mainly integrins and perhaps also proteoglycans, CD36, or other cell-surface-associated components. These interactions lead to a direct or indirect control of cellular activities such as adhesion, migration, differentiation, proliferation, and apoptosis. In addition, integrins function as mechanoreceptors and provide a force-transmitting physical link between the ECM and the cytoskeleton. Integrins are a family of glycosylated, heterodimeric transmembrane adhesion receptors that consist of noncovalently bound alpha- and beta-subunits.
